# Nitrotoluene degradation - Allocoleopsis franciscana
KEGG pathway mic00633
Organism: Allocoleopsis franciscana (Prokaryotes > Bacteria > Cyanobacteriota > Allocoleopsis)
Genes are placed on KEGG's reference pathway by orthology. The organism may not use every step.
Class: Metabolism > Xenobiotics biodegradation and metabolism

[Reactions]
- Trinitrotoluene => 4-Hydroxylamino-2,6-dinitrotoluene. Trinitrotoluene + 2 NADPH + 2 H+ <=> 4-Hydroxylamino-2,6-dinitrotoluene + 2 NADP+ + H2O (R08014, EC 1.-.-.-). Catalysed by N-ethylmaleimide reductase: Mic7113_5385.
- Trinitrotoluene => 4-Hydroxylamino-2,6-dinitrotoluene. Trinitrotoluene + 2 NADH + 2 H+ <=> 4-Hydroxylamino-2,6-dinitrotoluene + 2 NAD+ + H2O (R08017, EC 1.-.-.-). Catalysed by N-ethylmaleimide reductase: Mic7113_5385.
- Trinitrotoluene => 2-Hydroxylamino-4,6-dinitrotoluene. Trinitrotoluene + 2 NADH + 2 H+ <=> 2-Hydroxylamino-4,6-dinitrotoluene + 2 NAD+ + H2O (R08042, EC 1.-.-.-). Catalysed by N-ethylmaleimide reductase: Mic7113_5385.
